L-proline biosynthesis in Schizophyllum amplum

Class: Amino-acid biosynthesis. Proteins placed by automatic annotation (unreviewed entries).

Sub-pathway: L-glutamate 5-semialdehyde from L-glutamate
Step 2 of 2: glutamate-5-semialdehyde dehydrogenase (EC 1.2.1.41). Genes: BD626DRAFT_503786 (A0A550C7H9)
  L-glutamate 5-semialdehyde + phosphate + NADP(+) = L-glutamyl 5-phosphate + NADPH + H(+) [RHEA:19541]

Sub-pathway: L-glutamate 5-semialdehyde from L-ornithine
Step 1 of 1: ornithine aminotransferase (EC 2.6.1.13). Genes: BD626DRAFT_479355 (A0A550CS58)
  a 2-oxocarboxylate + L-ornithine = L-glutamate 5-semialdehyde + an L-alpha-amino acid [RHEA:13877]

Sub-pathway: L-proline from L-glutamate 5-semialdehyde
Step 1 of 1: pyrroline-5-carboxylate reductase (EC 1.5.1.2). Genes: BD626DRAFT_548989 (A0A550CAN4)
  L-proline + NADP(+) = (S)-1-pyrroline-5-carboxylate + NADPH + 2 H(+) [RHEA:14109]
